Organism: Aquilegia oxysepala
Source: MapMan bin assignment (PLAZA 5.0)

Genes assigned to this bin (1):
- Aqoxy4G02247

MapMan bin: Protein biosynthesis > organelle machinery > plastidial ribosome > small ribosomal subunit proteome > component psRPS10
Identifier: 17.7.2.2.10
Parent bin: Protein biosynthesis > organelle machinery > plastidial ribosome > small ribosomal subunit proteome
